Peptide metabolism in Parapedobacter koreensis Jip14
Subsystem of AGORA2 Parapedobacter koreensis Jip14, a genome-scale metabolic model of Parapedobacter koreensis Jip14, version 2.01. It holds 18 reactions and 4 genes.
Reactions are grouped by the subsystem they have in other AGORA2 strains.

1. Hydrolysis of L-alanyl-L-aspartate (ALAASP1c), EC 3.4.11.23
   L-alanyl-L-aspartate + Water <-> L-alanine + L-aspartate  (cytoplasm)
   Genes: Parapedobacter_koreensis_Jip14__.RAST.CDS.1195 or Parapedobacter_koreensis_Jip14__.RAST.CDS.3579 or Parapedobacter_koreensis_Jip14__.RAST.CDS.4884 or Parapedobacter_koreensis_Jip14__.RAST.CDS.4685 or Parapedobacter_koreensis_Jip14__.RAST.CDS.4685
   MetaNetX MNXR63966

2. Hydrolysis of L-alanyl-L-glutamine (ALAGLN1c), EC 3.4.11.23
   L-alanyl-L-glutamine + Water <-> L-alanine + L-glutamine  (cytoplasm)
   Genes: Parapedobacter_koreensis_Jip14__.RAST.CDS.3579 or Parapedobacter_koreensis_Jip14__.RAST.CDS.1195 or Parapedobacter_koreensis_Jip14__.RAST.CDS.4884 or Parapedobacter_koreensis_Jip14__.RAST.CDS.4685 or Parapedobacter_koreensis_Jip14__.RAST.CDS.4685
   MetaNetX MNXR63967

3. Hydrolysis of L-alanyl-L-glutamate (ALAGLU1c), EC 3.4.11.23
   L-alanyl-L-glutamate + Water <-> L-alanine + L-glutamate  (cytoplasm)
   Genes: Parapedobacter_koreensis_Jip14__.RAST.CDS.1195 or Parapedobacter_koreensis_Jip14__.RAST.CDS.3579 or Parapedobacter_koreensis_Jip14__.RAST.CDS.4884 or Parapedobacter_koreensis_Jip14__.RAST.CDS.4685 or Parapedobacter_koreensis_Jip14__.RAST.CDS.4685
   MetaNetX MNXR46338

4. Hydrolysis of L-alanylglycine (ALAGLY1c), EC 3.4.11.23
   L-alanylglycine + Water <-> L-alanine + Glycine  (cytoplasm)
   Genes: Parapedobacter_koreensis_Jip14__.RAST.CDS.3579 or Parapedobacter_koreensis_Jip14__.RAST.CDS.1195 or Parapedobacter_koreensis_Jip14__.RAST.CDS.4884 or Parapedobacter_koreensis_Jip14__.RAST.CDS.4685 or Parapedobacter_koreensis_Jip14__.RAST.CDS.4685
   MetaNetX MNXR63968

5. Hydrolysis of L-alanyl-L-histidine (ALAHIS1c), EC 3.4.11.23
   L-alanyl-L-histidine + Water <-> L-alanine + L-histidine  (cytoplasm)
   Genes: Parapedobacter_koreensis_Jip14__.RAST.CDS.3579 or Parapedobacter_koreensis_Jip14__.RAST.CDS.1195 or Parapedobacter_koreensis_Jip14__.RAST.CDS.4884 or Parapedobacter_koreensis_Jip14__.RAST.CDS.4685 or Parapedobacter_koreensis_Jip14__.RAST.CDS.4685
   MetaNetX MNXR63969

6. Hydrolysis of L-alanyl-L-leucine (ALALEU1c), EC 3.4.11.23
   L-alanyl-L-leucine + Water <-> L-alanine + L-leucine  (cytoplasm)
   Genes: Parapedobacter_koreensis_Jip14__.RAST.CDS.1195 or Parapedobacter_koreensis_Jip14__.RAST.CDS.3579 or Parapedobacter_koreensis_Jip14__.RAST.CDS.4884 or Parapedobacter_koreensis_Jip14__.RAST.CDS.4685 or Parapedobacter_koreensis_Jip14__.RAST.CDS.4685
   MetaNetX MNXR14387

7. Hydrolysis of L-alanyl-L-threonine (ALATHR1c), EC 3.4.11.23
   L-alanyl-L-threonine + Water <-> L-alanine + L-threonine  (cytoplasm)
   Genes: Parapedobacter_koreensis_Jip14__.RAST.CDS.3579 or Parapedobacter_koreensis_Jip14__.RAST.CDS.1195 or Parapedobacter_koreensis_Jip14__.RAST.CDS.4884 or Parapedobacter_koreensis_Jip14__.RAST.CDS.4685 or Parapedobacter_koreensis_Jip14__.RAST.CDS.4685
   MetaNetX MNXR80879

8. Hydrolysis of L-methionyl-L-alanine (METALA1c), EC 3.4.11.23
   Water + L-methionyl-L-alanine <-> L-alanine + L-methionine  (cytoplasm)
   Genes: Parapedobacter_koreensis_Jip14__.RAST.CDS.3579 or Parapedobacter_koreensis_Jip14__.RAST.CDS.1195 or Parapedobacter_koreensis_Jip14__.RAST.CDS.4884 or Parapedobacter_koreensis_Jip14__.RAST.CDS.4685 or Parapedobacter_koreensis_Jip14__.RAST.CDS.4685
   MetaNetX MNXR80876

9. Hydrolysis of Glycyl-L-methionine (GLYMET1c), EC 3.4.11.23
   Glycyl-L-methionine + Water <-> Glycine + L-methionine  (cytoplasm)
   Genes: Parapedobacter_koreensis_Jip14__.RAST.CDS.3579 or Parapedobacter_koreensis_Jip14__.RAST.CDS.1195 or Parapedobacter_koreensis_Jip14__.RAST.CDS.4884 or Parapedobacter_koreensis_Jip14__.RAST.CDS.4685 or Parapedobacter_koreensis_Jip14__.RAST.CDS.4685
   MetaNetX MNXR63965

10. Hydrolysis of Glycyl-L-asparagine (GLYASN1c), EC 3.4.11.23
   Glycyl-L-asparagine + Water <-> L-asparagine + Glycine  (cytoplasm)
   Genes: Parapedobacter_koreensis_Jip14__.RAST.CDS.1195 or Parapedobacter_koreensis_Jip14__.RAST.CDS.3579 or Parapedobacter_koreensis_Jip14__.RAST.CDS.4884 or Parapedobacter_koreensis_Jip14__.RAST.CDS.4685 or Parapedobacter_koreensis_Jip14__.RAST.CDS.4685
   MetaNetX MNXR63971

11. Hydrolysis of Glycyl-L-aspartate (GLYASP1c), EC 3.4.11.23
   Glycyl-L-aspartate + Water <-> L-aspartate + Glycine  (cytoplasm)
   Genes: Parapedobacter_koreensis_Jip14__.RAST.CDS.1195 or Parapedobacter_koreensis_Jip14__.RAST.CDS.3579 or Parapedobacter_koreensis_Jip14__.RAST.CDS.4884 or Parapedobacter_koreensis_Jip14__.RAST.CDS.4685 or Parapedobacter_koreensis_Jip14__.RAST.CDS.4685
   MetaNetX MNXR63975

12. Hydrolysis of Glycyl-L-glutamine (GLYGLN1c), EC 3.4.11.23
   Glycyl-L-glutamine + Water <-> L-glutamine + Glycine  (cytoplasm)
   Genes: Parapedobacter_koreensis_Jip14__.RAST.CDS.3579 or Parapedobacter_koreensis_Jip14__.RAST.CDS.1195 or Parapedobacter_koreensis_Jip14__.RAST.CDS.4884 or Parapedobacter_koreensis_Jip14__.RAST.CDS.4685 or Parapedobacter_koreensis_Jip14__.RAST.CDS.4685
   MetaNetX MNXR63972

13. Hydrolysis of Glycyl-L-glutamate (GLYGLU1c), EC 3.4.11.23
   Glycyl-L-glutamate + Water <-> L-glutamate + Glycine  (cytoplasm)
   Genes: Parapedobacter_koreensis_Jip14__.RAST.CDS.1195 or Parapedobacter_koreensis_Jip14__.RAST.CDS.3579 or Parapedobacter_koreensis_Jip14__.RAST.CDS.4884 or Parapedobacter_koreensis_Jip14__.RAST.CDS.4685 or Parapedobacter_koreensis_Jip14__.RAST.CDS.4685
   MetaNetX MNXR63973

14. Hydrolysis of Glycylleucine (GLYLEUHYDROc), EC 3.4.11.2
   Glycylleucine + Water <-> Glycine + L-leucine  (cytoplasm)
   Genes: Parapedobacter_koreensis_Jip14__.RAST.CDS.3579 or Parapedobacter_koreensis_Jip14__.RAST.CDS.1195 or Parapedobacter_koreensis_Jip14__.RAST.CDS.4884 or Parapedobacter_koreensis_Jip14__.RAST.CDS.4685 or Parapedobacter_koreensis_Jip14__.RAST.CDS.4685
   MetaNetX MNXR100349

15. Hydrolysis of Glycylphenylalanine (GLYPHEHYc), EC 3.4.11.2
   Glycylphenylalanine + Water <-> Glycine + L-phenylalanine  (cytoplasm)
   Genes: Parapedobacter_koreensis_Jip14__.RAST.CDS.3579 or Parapedobacter_koreensis_Jip14__.RAST.CDS.1195 or Parapedobacter_koreensis_Jip14__.RAST.CDS.4884 or Parapedobacter_koreensis_Jip14__.RAST.CDS.4685 or Parapedobacter_koreensis_Jip14__.RAST.CDS.4685
   MetaNetX MNXR100357

16. Hydrolysis of Prolylglycine (GLYPROPRO1c), EC 3.4.13.18
   Glycylproline + Water <-> Glycine + L-proline  (cytoplasm)
   Genes: Parapedobacter_koreensis_Jip14__.RAST.CDS.1195 or Parapedobacter_koreensis_Jip14__.RAST.CDS.3579 or Parapedobacter_koreensis_Jip14__.RAST.CDS.4884 or Parapedobacter_koreensis_Jip14__.RAST.CDS.4685 or Parapedobacter_koreensis_Jip14__.RAST.CDS.4685
   MetaNetX MNXR100360

17. Hydrolysis of Glycyl-L-tyrosine (GLYTYR1c), EC 3.4.11.23
   Glycyl-L-tyrosine + Water <-> Glycine + L-tyrosine  (cytoplasm)
   Genes: Parapedobacter_koreensis_Jip14__.RAST.CDS.3579 or Parapedobacter_koreensis_Jip14__.RAST.CDS.1195 or Parapedobacter_koreensis_Jip14__.RAST.CDS.4884 or Parapedobacter_koreensis_Jip14__.RAST.CDS.4685 or Parapedobacter_koreensis_Jip14__.RAST.CDS.4685
   MetaNetX MNXR29607

18. Gly-Cys aminopeptidase (AMPTASEGC)
   Gly-Cys + Water -> L-cysteine + Glycine  (cytoplasm)
   Genes: Parapedobacter_koreensis_Jip14__.RAST.CDS.3579 or Parapedobacter_koreensis_Jip14__.RAST.CDS.1195 or Parapedobacter_koreensis_Jip14__.RAST.CDS.4884 or Parapedobacter_koreensis_Jip14__.RAST.CDS.4685 or Parapedobacter_koreensis_Jip14__.RAST.CDS.4685
   MetaNetX MNXR29604